Receptor: CD22
Organism: Callithrix jacchus

Ligands in cell-cell communication lists:
HP: listed by ConnectomeDB2025; inferred from the human pair; PMID 7706301
PTPRC: listed by ConnectomeDB2025; inferred from the human pair; PMID 12115612
ST6GAL1: listed by ConnectomeDB2025; inferred from the human pair; PMID 1717156